AGORA2 Clostridium asparagiforme DSM 15981: Lipopolysaccharide biosynthesis
Organism: Clostridium asparagiforme DSM 15981
3 reactions and 4 genes.

- D-Glycero-D-manno-heptose 1,7-bisphosphate + H2O → D-Glycero-D-manno-heptose 1-phosphate + phosphate in the cytosol. D-glycero-D-manno-heptose 1,7-bisphosphate phosphatase (EC 3.1.3.82, 3.1.3.83), encoded by 518636.5.peg.4210.
- Sedoheptulose 7-phosphate ⇌ D-Glycero-D-manno-heptose 7-phosphate in the cytosol. sedoheptulose 7-phosphate isomerase (reversible) (EC 5.3.1.-), encoded by 518636.5.peg.4209.
- dTDP-4-dehydro-6-deoxy-L-mannose(2-) + H+ + NADPH ⇌ dTDP-L-rhamnose + NADP+ in the cytosol. dTDP-4-dehydrorhamnose reductase, reversible (EC 1.1.1.133), encoded by 518636.5.peg.352 or 518636.5.peg.899.

Genes: 518636.5.peg.4210, 518636.5.peg.4209, 518636.5.peg.352, 518636.5.peg.899